Organism: Brevibacillus invocatus. Proteins placed by automatic annotation (unreviewed entries).

Sub-pathway: IMP from hypoxanthine
Step 1 of 1: hypoxanthine phosphoribosyltransferase (EC 2.4.2.8). Genes: hpt (EDM52_00120, A0A3M8CNA7)
  IMP + diphosphate = hypoxanthine + 5-phospho-alpha-D-ribose 1-diphosphate [RHEA:17973]
  GMP + diphosphate = guanine + 5-phospho-alpha-D-ribose 1-diphosphate [RHEA:25424]

Pathway: IMP biosynthesis via salvage pathway (purine metabolism) in Brevibacillus invocatus.
